Organism: Nonomuraea soli. Proteins placed by automatic annotation (unreviewed entries).

Member: diacylglycerol O-acyltransferase (EC 2.3.1.20). Genes: HNR30_006256 (A0A7W0CPM8), HNR30_001384 (A0A7W0HNQ0), HNR30_001383 (A0A7W0HNQ6), HNR30_002723 (A0A7W0HQ26), HNR30_007831 (A0A7W0HUT6)
  an acyl-CoA + a 1,2-diacyl-sn-glycerol = a triacyl-sn-glycerol + CoA [RHEA:10868]

Pathway: triacylglycerol biosynthesis (glycerolipid metabolism) in Nonomuraea soli.
